Pyridoxine 5'-phosphate biosynthesis in Costertonia aggregata

Class: Cofactor biosynthesis. Proteins placed by automatic annotation (unreviewed entries).

Sub-pathway: pyridoxine 5'-phosphate from D-erythrose 4-phosphate
Step 3 of 5: phosphoserine transaminase (EC 2.6.1.52). Genes: serC (HYG79_17560, A0A7H9AUH0)
  O-phospho-L-serine + 2-oxoglutarate = 3-phosphooxypyruvate + L-glutamate [RHEA:14329]
  4-(phosphooxy)-L-threonine + 2-oxoglutarate = (R)-3-hydroxy-2-oxo-4-phosphooxybutanoate + L-glutamate [RHEA:16573]
Step 5 of 5: pyridoxine 5'-phosphate synthase (EC 2.6.99.2). Genes: pdxJ (HYG79_03730, A0A7H9AM11)
  3-amino-2-oxopropyl phosphate + 1-deoxy-D-xylulose 5-phosphate = pyridoxine 5'-phosphate + phosphate + 2 H2O + H(+) [RHEA:15265]
